Path2Models BMID000000141837: Biosynthesis of unsaturated fatty acids
Organism: Caldicellulosiruptor kronotskyensis (strain DSM 18902 / VKM B-2412 / 2002)
4 reactions and 3 genes.
The model assigns no subsystems; reactions are grouped by the KEGG pathway of their KEGG reaction, so a group may be only a fragment of its pathway. Arrows are two-way because the pipeline did not curate directions.

1. R07764, EC 4.2.1.134
   H2O + (2E)-Octadecenoyl-[acp] ⇌ 3-Hydroxyoctadecanoyl-[acp]  (intracellular)
   Genes: Calkro_0610

2. R07763, EC 1.1.1.100
   H(+) + 3-Oxostearoyl-[acp] + NADPH ⇌ 3-Hydroxyoctadecanoyl-[acp] + NADP(+)  (intracellular)
   Genes: Calkro_1540

3. R07759, EC 1.1.1.-, 1.1.1.211, 1.1.1.330
   H(+) + 3-oxooctadecanoyl-CoA(4-) + NADPH ⇌ 3-hydroxyoctadecanoyl-CoA(4-) + NADP(+)  (intracellular)
   Genes: Calkro_1540

4. R07762, EC 2.3.1.179, 2.3.1.199, 2.3.1.41
   CO(2) + 3-Oxostearoyl-[acp] + holo-[acyl-carrier protein] ⇌ carboxyacetyl-[acyl-carrier protein] + palmitoyl-[acyl-carrier protein]  (intracellular)
   Genes: Calkro_1538

Genes: Calkro_0610, Calkro_1538, Calkro_1540